Shewanella halotolerans FJAT-53555
==================================

Carbohydrate-active enzymes of this genome, by CAZy family (locus or protein name [GenBank protein]).
Taxonomy ID: 2864204
Lineage: cellular organisms; Bacteria; Pseudomonadati; Pseudomonadota; Gammaproteobacteria; Alteromonadales; Shewanellaceae; Shewanella
Glycoside Hydrolases (GH) in 29 proteins; GlycosylTransferases (GT) in 24 proteins; Carbohydrate Esterases (CE) in 2 proteins; Carbohydrate-Binding Modules (CBM) in 7 proteins

GH1 (1): K0H81_11340 [QYJ88412.1]
GH2 (1): K0H81_17015 [QYJ89449.1]
GH3 (2): K0H81_11715 (NagZ) [QYJ88484.1]; K0H81_11330 [QYJ88410.1]
GH13 (3): K0H81_10310 [QYJ88225.1]; K0H81_10315 [QYJ88226.1]; K0H81_10300 [QYJ88223.1]
GH15 (1): K0H81_10390 [QYJ88240.1]
GH20 (1): K0H81_14530 [QYJ88982.1]
GH23 (4): K0H81_09070 [QYJ91700.1]; K0H81_19200 [QYJ89860.1]; K0H81_13545 (MltF) [QYJ88803.1]; K0H81_09020 [QYJ91690.1]
GH57 (1): K0H81_13415 [QYJ88779.1]
GH63 (1): K0H81_19685 [QYJ89946.1]
GH73 (1): K0H81_13290 (FlgJ) [QYJ88757.1]
GH77 (1): K0H81_14220 (MalQ) [QYJ88925.1]
GH97 (2): K0H81_08195 [QYJ91537.1]; K0H81_10375 [QYJ88237.1]
GH103 (3): K0H81_08745 [QYJ91639.1]; K0H81_04910 (MltB) [QYJ90941.1]; K0H81_08940 [QYJ91674.1]
GHnc (5): K0H81_09745 [QYJ91814.1]; K0H81_13880 [QYJ88866.1]; K0H81_16485 [QYJ89353.1]; K0H81_04905 [QYJ90940.1]; K0H81_11960 (MltG) [QYJ88532.1]
GT1 (1): K0H81_17520 [QYJ89545.1]
GT2 (4): K0H81_13430 [QYJ88782.1]; K0H81_19435 [QYJ89903.1]; K0H81_12895 [QYJ88683.1]; K0H81_18380 [QYJ89702.1]
GT4 (3): K0H81_19440 [QYJ92044.1]; K0H81_12990 [QYJ88699.1]; K0H81_12975 [QYJ88696.1]
GT5 (1): K0H81_14195 [QYJ88921.1]
GT9 (2): K0H81_19450 [QYJ89905.1]; K0H81_19405 [QYJ89897.1]
GT19 (1): K0H81_06515 (LpxB) [QYJ91231.1]
GT26 (1): K0H81_12900 [QYJ91990.1]
GT28 (1): K0H81_18010 (MurG) [QYJ89630.1]
GT30 (1): K0H81_19475 (WaaA) [QYJ89910.1]
GT35 (1): K0H81_14205 [QYJ88923.1]
GT51 (2): K0H81_16290 (MrcB) [QYJ89318.1]; K0H81_01090 [QYJ90236.1]
GT104 (1): K0H81_10155 (EarP) [QYJ88197.1]
GT119 (2): K0H81_18015 (FtsW) [QYJ89631.1]; K0H81_04915 (RodA) [QYJ90942.1]
GTnc (3): K0H81_13000 [QYJ88701.1]; K0H81_13420 [QYJ88780.1]; K0H81_13005 [QYJ88702.1]
CE9 (1): K0H81_14520 (NagA) [QYJ88980.1]
CE11 (1): K0H81_17985 (LpxC) [QYJ89625.1]
CBM13+CBM13 (1): K0H81_07860 [QYJ91478.1]
CBM35 (1): K0H81_19180 [QYJ89857.1]
CBM48+GH13 (2): K0H81_14210 (GlgX) [QYJ88924.1]; K0H81_14215 (GlgB) [QYJ92003.1]
CBM50 (3): K0H81_19635 [QYJ89936.1]; K0H81_13995 [QYJ88883.1]; K0H81_02940 [QYJ90569.1]